Nitrogen metabolism - Exiguobacterium alkaliphilum
KEGG pathway eap00910
Organism: Exiguobacterium alkaliphilum (Prokaryotes > Bacteria > Bacilli > Exiguobacterium)
The steps and any description are KEGG's general ones. This genome's genes are matched to them by orthology.
Class: Metabolism > Energy metabolism

The biological process of the nitrogen cycle is a complex interplay among different microorganisms catalyzing different reactions, where nitrogen is found in various oxidation states ranging from +5 in nitrate to -3 in ammonia. The core nitrogen cycle involves four reduction pathways and two oxidation pathways. Nitrogen fixation is the process of reducing atmospheric molecular nitrogen to ammonia, a biologically useful reduced form incorporated into amino acids and other vital compounds. The ability of fixing atmospheric nitrogen by the nitrogenase enzyme complex is present in restricted prokaryotes (diazotrophs). The other reduction pathways are assimilatory nitrate reduction and dissimilatory nitrate reduction both for conversion to ammonia, and denitrification. Denitrification is a respiration in which nitrate or nitrite is reduced as a terminal electron acceptor under low oxygen or anoxic conditions, producing gaseous nitrogen compounds (N2, NO and N2O) to the atmosphere. The two oxidation pathways are nitrification and anaerobic ammonium oxidation (anammox). Nitrification is the oxidation of ammonia (NH3) with oxygen into nitrite followed by the oxidation of nitrite into nitrate. The first step is performed by ammonia-oxidizing microorganisms (e.g., Nitrosomonas and Nitrosococcus) and the second step by nitrite-oxidizing microorganisms (e.g., Nitrobacter). Anammox is a biochemical process of oxidizing ammonium (NH4+) into dinitrogen gas (N2) using nitrite as an electron acceptor. It occurs in the anammoxosome, a membrane bound compartment inside the cytoplasm, of anammox bacteria (e.g., Planctomycetes).

## Reactions
* Carbamoyl phosphate => Carbamate. ATP + Carbamate <=> ADP + Carbamoyl phosphate (R01395, EC 2.7.2.2). Catalysed by carbamate kinase: arcC (KB235_03180).
* Ammonia => L-Glutamine. ATP + L-Glutamate + Ammonia <=> ADP + Orthophosphate + L-Glutamine (R00253, EC 6.3.1.2). Catalysed by glutamine synthetase: glnA (KB235_08385), KB235_08920.
* L-Glutamate <=> Ammonia. L-Glutamate + NAD+ + H2O <=> 2-Oxoglutarate + Ammonia + NADH + H+ (R00243, EC 1.4.1.2). Catalysed by glutamate dehydrogenase: KB235_10520.
* L-Glutamate <=> Ammonia. L-Glutamate + NADP+ + H2O <=> 2-Oxoglutarate + Ammonia + NADPH + H+ (R00248, EC 1.4.1.13). Catalysed by glutamate synthase (NADPH) large chain: gltB (KB235_09865); glutamate synthase (NADPH) small chain: KB235_09860.
* L-Glutamine => L-Glutamate. 2 L-Glutamate + NADP+ <=> L-Glutamine + 2-Oxoglutarate + NADPH + H+ (R00114, EC 1.4.1.13). Catalysed by glutamate synthase (NADPH) large chain: gltB; glutamate synthase (NADPH) small chain: KB235_09860.
* CO2 => HCO3-. HCO3- + H+ <=> CO2 + H2O (R10092, EC 4.2.1.1). Catalysed by carbonic anhydrase: KB235_13585.
